Organism: Beta vulgaris subsp. vulgaris
Source: MapMan bin assignment (MapMan store resource 534)

Genes assigned to this bin (6):
bv1_005700_swxz, bv4_079770_ttkx, bv5_122350_enzf, bv6_145100_pqgq, bv8_181040_gqru, bv9_209060_sdag

MapMan bin: Protein modification > phosphorylation > CMGC protein kinase superfamily > protein kinase (GSK)
Identifier: 18.4.3.4
Parent bin: Protein modification > phosphorylation > CMGC protein kinase superfamily
